L-arginine degradation via ADI pathway in Dellaglioa algida DSM 15638

Class: Amino-acid degradation. Proteins placed by automatic annotation (unreviewed entries).

Sub-pathway: carbamoyl phosphate from L-arginine
Step 1 of 2: arginine deiminase (EC 3.5.3.6). Genes: arcA (FC66_GL001052, A0A0R1HH06)
  L-arginine + H2O = L-citrulline + NH4(+) [RHEA:19597]
